Protein homeostasis > ubiquitin-proteasome system > 26S proteasome > 20S core particle > beta-type components > component beta type-6
Avicennia marina, MapMan bin assignment (PLAZA 5.0)

Identifier: 19.2.5.1.2.6
Parent bin: Protein homeostasis > ubiquitin-proteasome system > 26S proteasome > 20S core particle > beta-type components

Genes assigned to this bin (3):
- MSTRG.17194
- MSTRG.17195
- MSTRG.28187
